# Biotin metabolism - Pseudomonas fortuita
KEGG pathway pfou00780
Organism: Pseudomonas fortuita (Prokaryotes > Bacteria > other Gammaproteobacteria > Pseudomonas)
Projected from a reference pathway through KEGG orthologs, so not all of it need apply to this organism.
Class: Metabolism > Metabolism of cofactors and vitamins

Biotin biosynthesis, pimeloyl-ACP/CoA => biotin (module M00123, complete in this genome)
1) Pimeloyl-[acyl-carrier protein] => 8-Amino-7-oxononanoate. Pimeloyl-[acyl-carrier protein] + L-Alanine <=> 8-Amino-7-oxononanoate + Acyl-carrier protein + CO2 (R10124, EC 2.3.1.47). Catalysed by 8-amino-7-oxononanoate synthase: bioF (OZ911_01940).
2) New starting compound: Pimeloyl-CoA => 8-Amino-7-oxononanoate. Pimeloyl-CoA + L-Alanine <=> 8-Amino-7-oxononanoate + CoA + CO2 (R03210, EC 2.3.1.47). Catalysed by 8-amino-7-oxononanoate synthase: bioF.
3) 8-Amino-7-oxononanoate => 7,8-Diaminononanoate. S-Adenosyl-L-methionine + 8-Amino-7-oxononanoate <=> S-Adenosyl-4-methylthio-2-oxobutanoate + 7,8-Diaminononanoate (R03231, EC 2.6.1.62). Catalysed by adenosylmethionine---8-amino-7-oxononanoate aminotransferase: OZ911_26580.
4) 7,8-Diaminononanoate => Dethiobiotin. ATP + 7,8-Diaminononanoate + CO2 <=> ADP + Orthophosphate + Dethiobiotin (R03182, EC 6.3.3.3). Catalysed by dethiobiotin synthetase: bioD (OZ911_01955).
5) Dethiobiotin => Biotin. Dethiobiotin + Sulfur donor + 2 S-Adenosyl-L-methionine + 2 e- + 2 H+ <=> Biotin + 2 L-Methionine + 2 5'-Deoxyadenosine (R01078, EC 2.8.1.6). Catalysed by biotin synthase: bioB (OZ911_01935).

Pimeloyl-ACP biosynthesis, BioC-BioH pathway, malonyl-ACP => pimeloyl-ACP (module M00572, partly present)
1) Malonyl-[acyl-carrier protein] => Malonyl-[acp] methyl ester. S-Adenosyl-L-methionine + Malonyl-[acyl-carrier protein] <=> S-Adenosyl-L-homocysteine + Malonyl-[acp] methyl ester (R09543, EC 2.1.1.197). Catalysed by malonyl-CoA O-methyltransferase: bioC (OZ911_01950).
2) Malonyl-[acp] methyl ester => 3-Ketoglutaryl-[acp] methyl ester. Malonyl-[acp] methyl ester + Malonyl-[acyl-carrier protein] <=> 3-Ketoglutaryl-[acp] methyl ester + CO2 + Acyl-carrier protein (R10115, EC 2.3.1.179, 2.3.1.41). Catalysed by 3-oxoacyl-[acyl-carrier-protein] synthase I: fabB (OZ911_19910); 3-oxoacyl-[acyl-carrier-protein] synthase II: fabF (OZ911_07265).
3) 3-Ketoglutaryl-[acp] methyl ester => 3-Hydroxyglutaryl-[acp] methyl ester. 3-Ketoglutaryl-[acp] methyl ester + NADPH + H+ <=> 3-Hydroxyglutaryl-[acp] methyl ester + NADP+ (R10116, EC 1.1.1.100). Catalysed by 3-oxoacyl-[acyl-carrier protein] reductase: OZ911_03130, OZ911_06845, fabG (OZ911_07255), OZ911_14200, OZ911_17640.
4) 3-Hydroxyglutaryl-[acp] methyl ester => Enoylglutaryl-[acp] methyl ester. 3-Hydroxyglutaryl-[acp] methyl ester <=> Enoylglutaryl-[acp] methyl ester + H2O (R10117, EC 4.2.1.59). Catalysed by 3-hydroxyacyl-[acyl-carrier-protein] dehydratase: fabZ (OZ911_05645).
5) Enoylglutaryl-[acp] methyl ester => Glutaryl-[acp] methyl ester. Reaction R10118. No gene is listed for this step.
6) Glutaryl-[acp] methyl ester => 3-Ketopimeloyl-[acp] methyl ester. Glutaryl-[acp] methyl ester + Malonyl-[acyl-carrier protein] <=> 3-Ketopimeloyl-[acp] methyl ester + CO2 + Acyl-carrier protein (R10119, EC 2.3.1.179, 2.3.1.41). Catalysed by 3-oxoacyl-[acyl-carrier-protein] synthase I: fabB; 3-oxoacyl-[acyl-carrier-protein] synthase II: fabF.
7) 3-Ketopimeloyl-[acp] methyl ester => 3-Hydroxypimeloyl-[acp] methyl ester. 3-Ketopimeloyl-[acp] methyl ester + NADPH + H+ <=> 3-Hydroxypimeloyl-[acp] methyl ester + NADP+ (R10120, EC 1.1.1.100). Catalysed by 3-oxoacyl-[acyl-carrier protein] reductase: OZ911_03130, OZ911_06845, fabG, OZ911_14200, OZ911_17640.
8) 3-Hydroxypimeloyl-[acp] methyl ester => Enoylpimeloyl-[acp] methyl ester. 3-Hydroxypimeloyl-[acp] methyl ester <=> Enoylpimeloyl-[acp] methyl ester + H2O (R10121, EC 4.2.1.59). Catalysed by 3-hydroxyacyl-[acyl-carrier-protein] dehydratase: fabZ.
9) Enoylpimeloyl-[acp] methyl ester => Pimeloyl-[acyl-carrier protein] methyl ester. Reaction R10122. No gene is listed for this step.
10) Pimeloyl-[acyl-carrier protein] methyl ester => Pimeloyl-[acyl-carrier protein]. Pimeloyl-[acyl-carrier protein] methyl ester + H2O <=> Pimeloyl-[acyl-carrier protein] + Methanol (R09725, EC 3.1.1.85). Catalysed by pimeloyl-[acyl-carrier protein] methyl ester esterase: OZ911_01945.

Further reactions
8-Amino-7-(carboxyamino)nonanoate => Dethiobiotin. 8-Amino-7-(carboxyamino)nonanoate + ATP <=> Dethiobiotin + ADP + Orthophosphate (R12934, EC 6.3.3.3). Catalysed by dethiobiotin synthetase: bioD.
Biotin => Biotinyl-5'-AMP. ATP + Biotin <=> Diphosphate + Biotinyl-5'-AMP (R01074, EC 6.3.4.15). Catalysed by BirA family transcriptional regulator, biotin operon repressor / biotin---[acetyl-CoA-carboxylase] ligase: birA (OZ911_02385).
Biotinyl-5'-AMP => Holo-[carboxylase]. Biotinyl-5'-AMP + Apo-[carboxylase] <=> AMP + Holo-[carboxylase] (R05145, EC 6.3.4.15). Catalysed by BirA family transcriptional regulator, biotin operon repressor / biotin---[acetyl-CoA-carboxylase] ligase: birA.

Modules complete in this genome
Biotin biosynthesis, pimeloyl-ACP/CoA => biotin (M00123)
